Transport, extracellular in Nitratireductor basaltis RR3 28
Subsystem of EMBL GEMs Nitratireductor basaltis RR3 28, a genome-scale metabolic model of Nitratireductor basaltis RR3 28. It holds 18 reactions and 15 genes.
The model file names no subsystems; reactions are grouped by the subsystem or pathway that their identifiers have in BiGG, VMH, KEGG or MetaCyc, so a group may be only a fragment of its pathway.

reaction | equation | compartment | EC | gene rule | PMID
ACALDt: Acetaldehyde reversible transport | Acetaldehyde [extracellular space] <=> Acetaldehyde [cytosol] | several | - | none (spontaneous) | -
CO2t: CO2 transporter via diffusion | CO2 [extracellular space] <=> CO2 [cytosol] | several | - | none (spontaneous) | -
ETHAt: Ethanolamine transport via diffusion  extracellular | Ethanolamine [extracellular space] <=> Ethanolamine [cytosol] | several | - | - | -
GLYALDt: Glyceraldehyde facilitated diffusion | D-Glyceraldehyde [extracellular space] <=> D-Glyceraldehyde [cytosol] | several | - | WP_075996806.1 | -
GLYCLTt2r: Glycolate transport via proton symport, reversible | Glycolate [extracellular space] + H+ [extracellular space] <=> Glycolate [cytosol] + H+ [cytosol] | several | - | - | -
GLYCt: Glycerol transport via channel | Glycerol [cytosol] <=> Glycerol [extracellular space] | several | - | WP_075996806.1 | -
H2Ot: H2O transport via diffusion | H2O [extracellular space] <=> H2O [cytosol] | several | - | none (spontaneous) | -
H2St | Hydrogen sulfide [extracellular space] <=> Hydrogen sulfide [cytosol] | several | - | none (spontaneous) | -
Kt2r: Potassium reversible transport  via proton symport | H+ [extracellular space] + Potassium [extracellular space] => H+ [cytosol] + Potassium [cytosol] | several | - | WP_083649605.1 or WP_083649624.1 | -
NAt3_1: Sodium proton antiporter  HNA is 11 | Sodium [cytosol] + H+ [extracellular space] => H+ [cytosol] + Sodium [extracellular space] | several | - | WP_075995714.1 or WP_075995817.1 or WP_075995818.1 or WP_075995819.1 or WP_075995820.1 or WP_075995821.1 or WP_075995822.1 or WP_075995823.1 | -
NH4t: Ammonia reversible transport | Ammonium [extracellular space] <=> Ammonium [cytosol] | several | - | WP_083649579.1 (can also be spontaneous) | -
O2t: O2 transport  diffusion | O2 [extracellular space] <=> O2 [cytosol] | several | - | none (spontaneous) | -
PIt2r: Phosphate reversible transport via symport | H+ [extracellular space] + Phosphate [extracellular space] <=> H+ [cytosol] + Phosphate [cytosol] | several | - | WP_075995656.1 | -
PYDXNtr: Pyridoxine transport via diffusion | Pyridoxine [extracellular space] <=> Pyridoxine [cytosol] | several | - | - | -
SO4t4_2: SO4t4 2 | 2 Sodium [extracellular space] + Sulfate [extracellular space] => 2 Sodium [cytosol] + Sulfate [cytosol] | several | - | WP_075997920.1 | -
SPMDt3: Spermidine transport out via proton antiport | Spermidine [cytosol] + H+ [extracellular space] => H+ [cytosol] + Spermidine [extracellular space] | several | - | WP_075996529.1 | -
THMt2: Thiamine transport in via proton symport | H+ [extracellular space] + Thiamin [extracellular space] => H+ [cytosol] + Thiamin [cytosol] | several | - | - | -
UREAt: Urea transport via facilitate diffusion | Urea [extracellular space] <=> Urea [cytosol] | several | - | WP_075996806.1 | -